Pathway: O-Antigen nucleotide sugar biosynthesis - Halorussus limi
KEGG pathway halx00541
Organism: Halorussus limi (Prokaryotes > Archaea > Methanobacteriota > Halorussus)
The steps and any description are KEGG's general ones. This genome's genes are matched to them by orthology.
Class: Metabolism > Glycan biosynthesis and metabolism

## UDP-ManNAcA biosynthesis, UDP-GlcNAc => UDP-ManNAcA (module M01014, complete in this genome)
(1) UDP-N-acetyl-alpha-D-glucosamine <=> UDP-N-acetyl-D-mannosamine (R00420, EC 5.1.3.14). Catalysed by UDP-N-acetylglucosamine 2-epimerase (non-hydrolysing): wecB (M0R89_17775), wecB (M0R89_20545).
(2) UDP-N-acetyl-D-mannosamine => UDP-N-acetyl-D-mannosaminouronate. UDP-N-acetyl-D-mannosamine + 2 NAD+ + H2O <=> UDP-N-acetyl-D-mannosaminouronate + 2 NADH + 2 H+ (R03317, EC 1.1.1.336). Catalysed by UDP-N-acetyl-D-mannosaminuronic acid dehydrogenase: M0R89_20540.

## UDP-GalNAcA biosynthesis, UDP-GlcNAc => UDP-GalNAcA (module M01036, partly present)
(1) UDP-N-acetyl-alpha-D-glucosamine => UDP-N-acetyl-2-amino-2-deoxy-D-glucuronate. UDP-N-acetyl-alpha-D-glucosamine + 2 NAD+ + H2O <=> UDP-N-acetyl-2-amino-2-deoxy-D-glucuronate + 2 NADH + 2 H+ (R00421, EC 1.1.1.136). Catalysed by UDP-N-acetyl-D-glucosamine/UDP-N-acetyl-D-galactosamine dehydrogenase: M0R89_20530.
(2) UDP-N-acetyl-2-amino-2-deoxy-D-glucuronate <=> UDP-N-acetyl-D-galactosaminuronic acid. Reaction R08706. No gene is listed for this step.
(3) From the substrate of step 1: UDP-N-acetyl-alpha-D-glucosamine => UDP-N-acetyl-D-galactosamine. Reaction R00418. No gene is listed for this step.
(4) UDP-N-acetyl-D-galactosamine => UDP-N-acetyl-D-galactosaminuronic acid. UDP-N-acetyl-D-galactosamine + 2 NAD+ + H2O <=> UDP-N-acetyl-D-galactosaminuronic acid + 2 NADH + 2 H+ (R06894, EC 1.1.1.-). Catalysed by UDP-N-acetyl-D-glucosamine/UDP-N-acetyl-D-galactosamine dehydrogenase: M0R89_20530.

## Further reactions
- UDP-glucose => UDP-glucuronate. UDP-glucose + H2O + 2 NAD+ <=> UDP-glucuronate + 2 NADH + 2 H+ (R00286, EC 1.1.1.22). Catalysed by UDPglucose 6-dehydrogenase: M0R89_17610.
- D-Glucose 1-phosphate => dTDP-glucose. dTTP + D-Glucose 1-phosphate <=> Diphosphate + dTDP-glucose (R02328, EC 2.7.7.24). Catalysed by glucose-1-phosphate thymidylyltransferase: M0R89_03855, M0R89_04105, M0R89_10795, M0R89_19300; UDP-N-acetylglucosamine diphosphorylase / glucose-1-phosphate thymidylyltransferase / UDP-N-acetylgalactosamine diphosphorylase / glucosamine-1-phosphate N-acetyltransferase / galactosamine-1-phosphate N-acetyltransferase: M0R89_14165, M0R89_17845, M0R89_21585.
- D-Mannose 1-phosphate <=> GDP-mannose. GTP + D-Mannose 1-phosphate <=> Diphosphate + GDP-mannose (R00885, EC 2.7.7.13). Catalysed by mannose-1-phosphate guanylyltransferase: M0R89_07260.
- N-Acetyl-alpha-D-glucosamine 1-phosphate => UDP-N-acetyl-alpha-D-glucosamine. UTP + N-Acetyl-alpha-D-glucosamine 1-phosphate <=> Diphosphate + UDP-N-acetyl-alpha-D-glucosamine (R00416, EC 2.7.7.23). Catalysed by UDP-N-acetylglucosamine diphosphorylase / glucose-1-phosphate thymidylyltransferase / UDP-N-acetylgalactosamine diphosphorylase / glucosamine-1-phosphate N-acetyltransferase / galactosamine-1-phosphate N-acetyltransferase: M0R89_14165, M0R89_17845, M0R89_21585.

## Modules complete in this genome
- UDP-ManNAcA biosynthesis, UDP-GlcNAc => UDP-ManNAcA (M01014)
